A KEGG organism pathway
Organism: Rhodophyticola sp. CCM32 (Prokaryotes > Bacteria > Alphaproteobacteria > Rhodophyticola)
Derived from the reference map by orthology, which does not show that the pathway is active here.

Interactions and regulation (reference wiring, genes placed by orthology)
* Key: -> activation, -| inhibition, => induced expression, =| repressed expression, --- binding, -+- dissociation, ..> indirect effect, -/- lost interaction, ... state change.
* E2K80_06295 [cckA] -> E2K80_07255 [chpT] (phosphorylation)
* E2K80_07255 [chpT] -> E2K80_06600 [ctrA] (phosphorylation)
* E2K80_06600 [ctrA] => E2K80_09585 [ftsQ]; ftsZ; ftsA; ftsW; E2K80_09620 [murG]; E2K80_14710 [ccrM]; E2K80_10980 [flp]/E2K80_10990 [flp]; E2K80_12345 [pleD]
* E2K80_08880 [lon] -| E2K80_14710 [ccrM]
* the complex of E2K80_00305 [clpP] + clpX -| E2K80_06600 [ctrA]

Genes
* E2K80_08880: endopeptidase La [K01338; EC 3.4.21.53]
* E2K80_00305: ATP-dependent Clp protease proteolytic subunit [K01358; EC 3.4.21.92]
* dnaA (E2K80_15230): chromosomal replication initiator protein DnaA [K02313]
* E2K80_12345: diguanylate cyclase [K02488; EC 2.7.7.65]
* E2K80_09620: UDP-N-acetylglucosamine--N-acetylmuramyl-(pentapeptide) pyrophosphoryl-undecaprenol N-acetylglucosamine transferase [K02563; EC 2.4.1.227]
* E2K80_10980: hypothetical protein [K02651]
* E2K80_10990: hypothetical protein [K02651]
* ftsZ (E2K80_09575): cell division protein FtsZ [K03531]
* clpX (E2K80_00310): ATP-dependent Clp protease ATP-binding subunit ClpX [K03544]
* ftsW (E2K80_09625): putative lipid II flippase FtsW [K03588; EC 2.4.99.28]
* E2K80_09585: cell division protein FtsQ [K03589]
* ftsA (E2K80_09580): cell division protein FtsA [K03590]
* rseP (E2K80_07165): RIP metalloprotease RseP [K11749; EC 3.4.24.-]
* E2K80_14710: site-specific DNA-methyltransferase [K13581; EC 2.1.1.72]
* E2K80_06600: response regulator transcription factor [K13584]
* E2K80_06295: response regulator [K13587; EC 2.7.13.3]
* E2K80_07255: histidine phosphotransferase [K13588]

The pathway described above: Cell cycle - Caulobacter - Rhodophyticola sp. CCM32
KEGG pathway boo04112
Class: Cellular Processes > Cell growth and death
